One subsystem of EMBL GEMs Arachidicoccus rhizosphaerae Vu 144, a genome-scale metabolic model of Arachidicoccus rhizosphaerae Vu 144: 5 reactions and 3 genes.
The model file names no subsystems; reactions are grouped by the subsystem or pathway that their identifiers have in BiGG, VMH, KEGG or MetaCyc, so a group may be only a fragment of its pathway.

1. Acetyl-CoA synthetase, EC 6.2.1.1
   Acetate + ATP + CoA → Acetyl-CoA + AMP + Diphosphate  (cytosol)
   Genes: WP_091395725.1

2. Alcohol dehydrogenase  reverse rxn  acetaldehyde   ethanol, EC 1.1.1.71
   Acetaldehyde + H+ + NADH → Ethanol + NAD+  (cytosol)
   Genes: WP_091394924.1

3. Aldose reductase (acetol)
   Acetol + H+ + NADPH → (S)-Propane-1,2-diol + NADP+  (cytosol)

4. (S)-Malate:(acceptor) oxidoreductase, EC 1.1.5.4
   FAD + L-Malate → FADH2 + Oxaloacetate  (cytosol)
   Genes: WP_091392560.1

5. Lactate racemase, EC 5.1.2.1
   L-Lactate ⇌ D-Lactate  (cytosol)

Subsystem: Pyruvate metabolism